Organism: Gossypium hirsutum
Source: MapMan bin assignment (PLAZA 5.0)

Genes assigned to this bin (23):
Gohir.A01G052400, Gohir.A03G116700, Gohir.A04G095200, Gohir.A05G196300, Gohir.A05G260200, Gohir.A06G199000, Gohir.A08G131200, Gohir.A10G033800, Gohir.A11G088500, Gohir.A11G287500, Gohir.A12G200700, Gohir.D01G041800, Gohir.D02G094100, Gohir.D04G135200, Gohir.D05G199400, Gohir.D05G262100, Gohir.D06G206300, Gohir.D08G152700, Gohir.D10G034500, Gohir.D11G092800, Gohir.D11G305400, Gohir.D11G305515, Gohir.D12G203500

MapMan bin: RNA biosynthesis > transcriptional regulation > transcription factor (BZR)
Identifier: 15.5.37
Parent bin: RNA biosynthesis > transcriptional regulation
